Pathway: Riboflavin metabolism - Macaca thibetana thibetana (Pere David's macaque)
KEGG pathway mthb00740
Organism: Macaca thibetana thibetana (Pere David's macaque) (Eukaryotes > Animals > Mammals > Primates)
Genes are placed on KEGG's reference pathway by orthology. The organism may not use every step.
Class: Metabolism > Metabolism of cofactors and vitamins

## Reactions
* Riboflavin => FMN. ATP + Riboflavin <=> ADP + FMN (R00549, EC 2.7.1.26). Catalysed by riboflavin kinase: RFK (126936831), 126946053.
* FMN => FAD. ATP + FMN <=> Diphosphate + FAD (R00161, EC 2.7.7.2). Catalysed by FAD synthetase: FLAD1 (126934056).
* FMN => Riboflavin. FMN + H2O <=> Riboflavin + Orthophosphate (R00548, EC 3.1.3.2). Catalysed by tartrate-resistant acid phosphatase type 5: ACP5 (126942714); low molecular weight phosphotyrosine protein phosphatase: 126931525, ACP1 (126933465); lysosomal acid phosphatase: ACP2 (126936380).
* Riboflavin => Reduced riboflavin. Reduced riboflavin + NADP+ <=> Riboflavin + NADPH + H+ (R05707, EC 1.5.1.30). Catalysed by biliverdin reductase / flavin reductase: BLVRB (126942092).
* FAD => FMN. FAD + H2O <=> AMP + FMN (R00160, EC 3.6.1.9). Catalysed by ectonucleotide pyrophosphatase/phosphodiesterase family member 1/3: ENPP1 (126952044), ENPP3 (126952045).
* FAD => FADH2. FAD + NADPH + H+ <=> FADH2 + NADP+ (R09520, EC 1.5.1.30). Catalysed by biliverdin reductase / flavin reductase: BLVRB.

## Compounds on the reference map, across all species
FAD; GTP; FMN; D-Ribulose 5-phosphate; Dimethylallyl diphosphate; Riboflavin; Ribitol; Reduced riboflavin; 5-Amino-6-(5'-phosphoribosylamino)uracil; 2,5-Diamino-6-(5-phospho-D-ribosylamino)pyrimidin-4(3H)-one; FADH2; Prenol; Lumichrome; Reduced FMN; Dimethylbenzimidazole; 6,7-Dimethyl-8-(D-ribityl)lumazine; 5-Amino-6-(5'-phospho-D-ribitylamino)uracil; 5-Amino-6-(1-D-ribitylamino)uracil; 7-Hydroxy-6-methyl-8-ribityllumazine; L-3,4-Dihydroxybutan-2-one 4-phosphate; 2-Amino-5-formylamino-6-(5-phospho-D-ribosylamino)pyrimidin-4(3H)-one; 2,5-Diamino-6-(5-phospho-D-ribitylamino)pyrimidin-4(3H)-one; Dimethylallyl phosphate; Prenylated FMNH2

## Related pathways
* Pentose phosphate pathway; Pentose and glucuronate interconversions; Purine metabolism; Porphyrin metabolism; Terpenoid backbone biosynthesis
